Organism: Caenorhabditis latens. Proteins placed by automatic annotation (unreviewed entries).

Sub-pathway: UDP-alpha-D-glucuronate from UDP-alpha-D-glucose
Step 1 of 1: UDP-glucose 6-dehydrogenase (EC 1.1.1.22). Genes: FL83_11815 (A0A261BUA6)
  UDP-alpha-D-glucose + 2 NAD(+) + H2O = UDP-alpha-D-glucuronate + 2 NADH + 3 H(+) [RHEA:23596]

Pathway: UDP-alpha-D-glucuronate biosynthesis (nucleotide-sugar biosynthesis) in Caenorhabditis latens.
